# Base excision repair - Pontivivens ytuae
KEGG pathway poz03410
Organism: Pontivivens ytuae (Prokaryotes > Bacteria > Alphaproteobacteria > Pontivivens)
Derived from the reference map by orthology, which does not show that the pathway is active here.
Class: Genetic Information Processing > Replication and repair

Base excision repair (BER) is the predominant DNA damage repair pathway for the processing of small base lesions, derived from oxidation and alkylation damages. BER is normally defined as DNA repair initiated by lesion-specific DNA glycosylases and completed by either of the two sub-pathways: short-patch BER where only one nucleotide is replaced and long-patch BER where 2-13 nucleotides are replaced. Each sub-pathway of BER relies on the formation of protein complexes that assemble at the site of the DNA lesion and facilitate repair in a coordinated fashion. This process of complex formation appears to provide an increase in specificity and efficiency to the BER pathway, thereby facilitating the maintenance of genome integrity by preventing the accumulation of highly toxic repair intermediates.

## Genes
nth (I0K15_09750): endonuclease III [K10773; EC 3.2.2.-, 4.2.99.18]
I0K15_20845: Fe-S cluster assembly protein HesB [K10773; EC 3.2.2.-, 4.2.99.18]
I0K15_19745: uracil-DNA glycosylase [K03648; EC 3.2.2.27]
mutY (I0K15_09450): A/G-specific adenine glycosylase [K03575; EC 3.2.2.31]
mutM (I0K15_08505): bifunctional DNA-formamidopyrimidine glycosylase/DNA-(apurinic or apyrimidinic site) lyase [K10563; EC 3.2.2.23, 4.2.99.18]
I0K15_16700: DNA-3-methyladenine glycosylase 2 family protein [K01247; EC 3.2.2.21]
I0K15_04690: DNA-3-methyladenine glycosylase I [K01246; EC 3.2.2.20]
I0K15_04360: UdgX family uracil-DNA binding protein [K21929; EC 3.2.2.27]
I0K15_10735: uracil-DNA glycosylase [K21929; EC 3.2.2.27]
I0K15_06805: exodeoxyribonuclease III [K01142; EC 3.1.11.2]
xth (I0K15_15235): exodeoxyribonuclease III [K01142; EC 3.1.11.2]
polA (I0K15_07460): DNA polymerase I [K02335; EC 2.7.7.7]
recJ (I0K15_13945): single-stranded-DNA-specific exonuclease RecJ [K07462; EC 3.1.-.-]
ligA (I0K15_19975): NAD-dependent DNA ligase LigA [K01972; EC 6.5.1.2]
